MapMan bin: Protein biosynthesis > organelle machinery > plastidial ribosome > large ribosomal subunit proteome > component psRPL27
Species: Erigeron canadensis
Database: MapMan bin assignment (PLAZA 5.0)
Identifier: 17.7.2.1.23
Parent bin: Protein biosynthesis > organelle machinery > plastidial ribosome > large ribosomal subunit proteome

Genes assigned to this bin (1):
- ECA238G0681
